# Acarbose and validamycin biosynthesis - Phaeobacter porticola
KEGG pathway php00525
Organism: Phaeobacter porticola (Prokaryotes > Bacteria > Alphaproteobacteria > Phaeobacter)
The steps and any description are KEGG's general ones. This genome's genes are matched to them by orthology.
Class: Metabolism > Biosynthesis of other secondary metabolites

[Reactions]
- D-Glucose 1-phosphate => dTDP-glucose. dTTP + D-Glucose 1-phosphate <=> Diphosphate + dTDP-glucose (R02328, EC 2.7.7.24). Catalysed by glucose-1-phosphate thymidylyltransferase: rfbA (PhaeoP97_04015).
- dTDP-glucose => dTDP-4-oxo-6-deoxy-D-glucose. dTDP-glucose <=> dTDP-4-oxo-6-deoxy-D-glucose + H2O (R06513, EC 4.2.1.46). Catalysed by dTDP-glucose 4,6-dehydratase: rffG (PhaeoP97_04013).
